Cationic antimicrobial peptide (CAMP) resistance - Simiaoa sunii
KEGG pathway ssun01503
Organism: Simiaoa sunii (Prokaryotes > Bacteria > Clostridia > Simiaoa)
The steps and any description are KEGG's general ones. This genome's genes are matched to them by orthology.
Class: Human Diseases > Drug resistance: antimicrobial

Cationic antimicrobial peptides (CAMPs) play an important role in host defense against microbial infection and are key components of the innate immune response. These are found among all classes of life ranging from prokaryotes to humans. In addition to the natural peptides, thousands of synthetic variants have been produced. CAMPs weaken the integrity of the bacterial inner and outer membranes and subsequently kill bacterial cells. On the other hand, bacteria have developed a number of mechanisms against CAMPs. These resistance mechanisms include decreased affinity to CAMPs by substitution of anionic cell surface constituents with cationic molecules; biosynthesis and crosslinking of cell envelope components; external trapping mechanisms that bind or neutralize the CAMPs by direct secretion of proteins, or the release of CAMPs binding molecules from the host cell surface; membrane efflux pumps; and production of peptidases.

Genes:
- H9Q77_01735: N-acetylmuramoyl-L-alanine amidase [K01448; EC 3.5.1.28]
- H9Q77_08140: N-acetylmuramoyl-L-alanine amidase [K01448; EC 3.5.1.28]
- H9Q77_09785: N-acetylmuramoyl-L-alanine amidase [K01448; EC 3.5.1.28]
- H9Q77_10875: N-acetylmuramoyl-L-alanine amidase [K01448; EC 3.5.1.28]
